Glycerophospholipid metabolism in Microcystis aeruginosa NIES 843
Subsystem of EMBL GEMs Microcystis aeruginosa NIES 843, a genome-scale metabolic model of Microcystis aeruginosa NIES 843. It holds 118 reactions and 12 genes.
The model file names no subsystems; reactions are grouped by the subsystem or pathway that their identifiers have in BiGG, VMH, KEGG or MetaCyc, so a group may be only a fragment of its pathway.

1. 2-acyl-glycerophospho-ethanolamine acyltransferase (n-C16:0), EC 2.3.1.40
   2-Acyl-sn-glycero-3-phosphoethanolamine (n-C16:0) + ATP + Hexadecanoate (n-C16:0) => AMP + Phosphatidylethanolamine (dihexadecanoyl, n-C16:0) + Diphosphate  (cytosol)
   Genes: WP_012266943.1

2. Acyl-(acyl carrier protein):phosphate acyltransferase (C12:0)
   Dodecanoyl-ACP (n-C12:0ACP) + H+ + Phosphate => Acyl carrier protein + Dodecanoly-phosphate (n-C12:0)  (cytosol)
   Genes: WP_002798358.1

3. Acylphosphatase (C12:0)
   Dodecanoly-phosphate (n-C12:0) + H2O => Dodecanoate (n-C12:0) + 2 H+ + Phosphate  (cytosol)

4. Acyl-(acyl carrier protein):phosphate acyltransferase (C14:0)
   H+ + Myristoyl-ACP (n-C14:0ACP) + Phosphate => Acyl carrier protein + Tetradecanoyl-phosphate (n-C14:0)  (cytosol)
   Genes: WP_002798358.1

5. Acylphosphatase (C14:0)
   H2O + Tetradecanoyl-phosphate (n-C14:0) => 2 H+ + Phosphate + Tetradecanoate (n-C14:0)  (cytosol)

6. Acyl-(acyl carrier protein):phosphate acyltransferase (C14:1)
   H+ + Phosphate + Cis-tetradec-7-enoyl-[acyl-carrier protein] (n-C14:1) => Acyl carrier protein + Tetradecanoyl-phosphate (n-C14:1)  (cytosol)
   Genes: WP_002798358.1

7. Acyl-phosphate:glycerol-3-phosphate acyltransferase (C14:1)
   Glycerol 3-phosphate + Tetradecanoyl-phosphate (n-C14:1) => 1-tetradec-7-enoyl-sn-glycerol 3-phosphate + H+ + Phosphate  (cytosol)

8. 1-tetradec-7-enoyl-sn-glycerol 3-phosphate O-acyltransferase (n-C14:1), EC 2.3.1.51
   1-tetradec-7-enoyl-sn-glycerol 3-phosphate + Cis-tetradec-7-enoyl-[acyl-carrier protein] (n-C14:1) => Acyl carrier protein + 1,2-ditetradec-7-enoyl-sn-glycerol 3-phosphate  (cytosol)
   Genes: WP_012268067.1

9. CDP-diacylglycerol synthetase (n-C14:1), EC 2.7.7.41
   CTP + H+ + 1,2-ditetradec-7-enoyl-sn-glycerol 3-phosphate => CDP-1,2-ditetradec-7-enoylglycerol + Diphosphate  (cytosol)
   Genes: WP_002768798.1

10. Phosphatidylglycerol synthase (n-C14:1)
   CDP-1,2-ditetradec-7-enoylglycerol + Glycerol 3-phosphate => CMP + H+ + Phosphatidylglycerophosphate (ditetradec-7-enoyl, n-C14:1)  (cytosol)

11. Phosphatidylglycerol phosphate phosphatase (n-C14:1)
   H2O + Phosphatidylglycerophosphate (ditetradec-7-enoyl, n-C14:1) => Phosphatidylglycerol (ditetradec-7-enoyl, n-C14:1) + Phosphate  (cytosol)
   Genes: WP_012267566.1

12. Phosphatidate phosphatase (n-C14:1)
   H2O + 1,2-ditetradec-7-enoyl-sn-glycerol 3-phosphate => 1,2-Diacyl-sn-glycerol (ditetradec-7-enoyl, n-C14:1) + Phosphate  (cytosol)
   Genes: WP_012267566.1

13. Diacylglycerol kinase (n-C14:1)
   1,2-Diacyl-sn-glycerol (ditetradec-7-enoyl, n-C14:1) + ATP => ADP + H+ + 1,2-ditetradec-7-enoyl-sn-glycerol 3-phosphate  (cytosol)
   Genes: WP_012266697.1

14. Acyl-(acyl carrier protein):phosphate acyltransferase (C16:0)
   H+ + Palmitoyl-ACP (n-C16:0ACP) + Phosphate => Acyl carrier protein + Hexadecanoyl-phosphate (n-C16:0)  (cytosol)
   Genes: WP_002798358.1

15. Acyl-phosphate:glycerol-3-phosphate acyltransferase (C16:0)
   Glycerol 3-phosphate + Hexadecanoyl-phosphate (n-C16:0) => 1-hexadecanoyl-sn-glycerol 3-phosphate + H+ + Phosphate  (cytosol)

16. 1-hexadecanoyl-sn-glycerol 3-phosphate O-acyltransferase (n-C16:0), EC 2.3.1.51
   1-hexadecanoyl-sn-glycerol 3-phosphate + Palmitoyl-ACP (n-C16:0ACP) => Acyl carrier protein + 1,2-dihexadecanoyl-sn-glycerol 3-phosphate  (cytosol)
   Genes: WP_012266943.1 or WP_012268067.1 or WP_041804148.1

17. CDP-diacylglycerol synthetase (n-C16:0), EC 2.7.7.41
   CTP + H+ + 1,2-dihexadecanoyl-sn-glycerol 3-phosphate => CDP-1,2-dihexadecanoylglycerol + Diphosphate  (cytosol)
   Genes: WP_002768798.1 or WP_002796273.1

18. Phosphatidylglycerol synthase (n-C16:0), EC 2.7.8.5
   CDP-1,2-dihexadecanoylglycerol + Glycerol 3-phosphate => CMP + H+ + Phosphatidylglycerophosphate (dihexadecanoyl, n-C16:0)  (cytosol)
   Genes: WP_012267315.1

19. Phosphatidylglycerol phosphate phosphatase (n-C16:0), EC 3.1.3.27
   H2O + Phosphatidylglycerophosphate (dihexadecanoyl, n-C16:0) => Phosphatidylglycerol (dihexadecanoyl, n-C16:0) + Phosphate  (cytosol)
   Genes: WP_012267566.1

20. Phosphatidate phosphatase (n-C16:0), EC 3.1.3.4
   H2O + 1,2-dihexadecanoyl-sn-glycerol 3-phosphate => 1,2-Diacyl-sn-glycerol (dihexadecanoyl, n-C16:0) + Phosphate  (cytosol)
   Genes: WP_012267566.1

21. Diacylglycerol kinase (n-C16:0), EC 2.7.1.107
   1,2-Diacyl-sn-glycerol (dihexadecanoyl, n-C16:0) + ATP => ADP + H+ + 1,2-dihexadecanoyl-sn-glycerol 3-phosphate  (cytosol)
   Genes: WP_012266697.1

22. Acyl-(acyl carrier protein):phosphate acyltransferase (C16:1)
   H+ + Cis-hexadec-9-enoyl-[acyl-carrier protein] (n-C16:1) + Phosphate => Acyl carrier protein + Hexadecanoyl-phosphate (n-C16:1)  (cytosol)
   Genes: WP_002798358.1

23. Acylphosphatase (C16:1)
   H2O + Hexadecanoyl-phosphate (n-C16:1) => 2 H+ + Hexadecenoate (n-C16:1) + Phosphate  (cytosol)

24. Acyl-(acyl carrier protein):phosphate acyltransferase (C18:0)
   H+ + Octadecanoyl-ACP (n-C18:0ACP) + Phosphate => Acyl carrier protein + Octadecanoyl-phosphate (n-C18:0)  (cytosol)
   Genes: WP_002798358.1

25. Acylphosphatase (C18:0)
   H2O + Octadecanoyl-phosphate (n-C18:0) => 2 H+ + Octadecanoate (n-C18:0) + Phosphate  (cytosol)

26. 2-acyl-glycerophospho-ethanolamine acyltransferase (n-C18:0), EC 2.3.1.40
   2-Acyl-sn-glycero-3-phosphoethanolamine (n-C18:0) + ATP + Octadecanoate (n-C18:0) => AMP + Phosphatidylethanolamine (dioctadecanoyl, n-C18:0) + Diphosphate  (cytosol)
   Genes: WP_012266943.1

27. 2-acyl-glycerophospho-glycerol acyltransferase (n-C18:0)
   2-Acyl-sn-glycero-3-phosphoglycerol (n-C18:0) + ATP + Octadecanoate (n-C18:0) => AMP + Phosphatidylglycerol (dioctadecanoyl, n-C18:0) + Diphosphate  (cytosol)
   Genes: WP_012266943.1

28. Acyl-(acyl carrier protein):phosphate acyltransferase (C18:1)
   H+ + Cis-octadec-11-enoyl-[acyl-carrier protein] (n-C18:1) + Phosphate => Acyl carrier protein + Octadecanoyl-phosphate (n-C18:1)  (cytosol)
   Genes: WP_002798358.1

29. Acylphosphatase (C18:1)
   H2O + Octadecanoyl-phosphate (n-C18:1) => 2 H+ + Octadecenoate (n-C18:1) + Phosphate  (cytosol)

30. Lysophospholipase L2 (2-acylglycerophosphotidate, n-C14:1), EC 3.1.1.5
   2-tetradec-7-enoyl-sn-glycerol 3-phosphate + H2O => Glycerol 3-phosphate + 2 H+ + Tetradecenoate (n-C14:1)  (cytosol)

31. Glycerol-3-phosphate acyltransferase (C12:0), EC 2.3.1.15
   Dodecanoyl-ACP (n-C12:0ACP) + Glycerol 3-phosphate => 1-dodecanoyl-sn-glycerol 3-phosphate + Acyl carrier protein  (cytosol)
   Genes: WP_002798358.1

32. 1-tetradecanoyl-sn-glycerol 3-phosphate O-acyltransferase (n-C12:0), EC 2.3.1.51
   1-dodecanoyl-sn-glycerol 3-phosphate + Dodecanoyl-ACP (n-C12:0ACP) => Acyl carrier protein + 1,2-didodecanoyl-sn-glycerol 3-phosphate  (cytosol)
   Genes: WP_012266943.1 or WP_012268067.1

33. CDP-diacylglycerol synthetase (n-C12:0), EC 2.7.7.41
   CTP + H+ + 1,2-didodecanoyl-sn-glycerol 3-phosphate => CDP-1,2-didodecanoylglycerol + Diphosphate  (cytosol)
   Genes: WP_002768798.1

34. Phosphatidylglycerol synthase (n-C12:0), EC 2.7.8.5
   CDP-1,2-didodecanoylglycerol + Glycerol 3-phosphate => CMP + H+ + Phosphatidylglycerophosphate (didodecanoyl, n-C12:0)  (cytosol)

35. Phosphatidylglycerol phosphate phosphatase (n-C14:0), EC 3.1.3.27
   H2O + Phosphatidylglycerophosphate (didodecanoyl, n-C12:0) => Phosphatidylglycerol (didodecanoyl, n-C12:0) + Phosphate  (cytosol)
   Genes: WP_012267566.1

36. Phosphatidylserine syntase (n-C12:0), EC 2.7.8.8
   CDP-1,2-didodecanoylglycerol + L-Serine => CMP + H+ + Phosphatidylserine (didodecanoyl, n-C12:0)  (cytosol)

37. Phosphatidylserine decarboxylase (n-C12:0), EC 4.1.1.65
   H+ + Phosphatidylserine (didodecanoyl, n-C12:0) => CO2 + Phosphatidylethanolamine (didodecanoyl, n-C12:0)  (cytosol)
   Genes: WP_012267589.1

38. Phosphatidate phosphatase (n-C12:0)
   H2O + 1,2-didodecanoyl-sn-glycerol 3-phosphate => 1,2-Diacyl-sn-glycerol (didodecanoyl, n-C12:0) + Phosphate  (cytosol)
   Genes: WP_012267566.1

39. Diacylglycerol kinase (n-C12:0)
   1,2-Diacyl-sn-glycerol (didodecanoyl, n-C12:0) + ATP => ADP + H+ + 1,2-didodecanoyl-sn-glycerol 3-phosphate  (cytosol)
   Genes: WP_012266697.1

40. Glycerol-3-phosphate acyltransferase (C14:0), EC 2.3.1.15
   Glycerol 3-phosphate + Myristoyl-ACP (n-C14:0ACP) => 1-tetradecanoyl-sn-glycerol 3-phosphate + Acyl carrier protein  (cytosol)
   Genes: WP_002798358.1

41. 1-tetradecanoyl-sn-glycerol 3-phosphate O-acyltransferase (n-C14:0), EC 2.3.1.51
   1-tetradecanoyl-sn-glycerol 3-phosphate + Myristoyl-ACP (n-C14:0ACP) => Acyl carrier protein + 1,2-ditetradecanoyl-sn-glycerol 3-phosphate  (cytosol)
   Genes: WP_012266943.1 or WP_012268067.1

42. CDP-diacylglycerol synthetase (n-C14:0), EC 2.7.7.41
   CTP + H+ + 1,2-ditetradecanoyl-sn-glycerol 3-phosphate => CDP-1,2-ditetradecanoylglycerol + Diphosphate  (cytosol)
   Genes: WP_002768798.1

43. Phosphatidylglycerol synthase (n-C14:0)
   CDP-1,2-ditetradecanoylglycerol + Glycerol 3-phosphate => CMP + H+ + Phosphatidylglycerophosphate (ditetradecanoyl, n-C14:0)  (cytosol)

44. Phosphatidylglycerol phosphate phosphatase (n-C14:0)
   H2O + Phosphatidylglycerophosphate (ditetradecanoyl, n-C14:0) => Phosphatidylglycerol (ditetradecanoyl, n-C14:0) + Phosphate  (cytosol)
   Genes: WP_012267566.1

45. Phosphatidylserine syntase (n-C14:0)
   CDP-1,2-ditetradecanoylglycerol + L-Serine => CMP + H+ + Phosphatidylserine (ditetradecanoyl, n-C14:0)  (cytosol)

46. Phosphatidylserine decarboxylase (n-C14:0)
   H+ + Phosphatidylserine (ditetradecanoyl, n-C14:0) => CO2 + Phosphatidylethanolamine (ditetradecanoyl, n-C14:0)  (cytosol)
   Genes: WP_012267589.1

47. Phosphatidate phosphatase (n-C14:0)
   H2O + 1,2-ditetradecanoyl-sn-glycerol 3-phosphate => 1,2-Diacyl-sn-glycerol (ditetradecanoyl, n-C14:0) + Phosphate  (cytosol)
   Genes: WP_012267566.1

48. Diacylglycerol kinase (n-C14:0)
   1,2-Diacyl-sn-glycerol (ditetradecanoyl, n-C14:0) + ATP => ADP + H+ + 1,2-ditetradecanoyl-sn-glycerol 3-phosphate  (cytosol)
   Genes: WP_012266697.1

49. Glycerol-3-phosphate acyltransferase (C16:0), EC 2.3.1.15
   Glycerol 3-phosphate + Palmitoyl-ACP (n-C16:0ACP) => 1-hexadecanoyl-sn-glycerol 3-phosphate + Acyl carrier protein  (cytosol)
   Genes: WP_002798358.1 or WP_002798600.1

50. Glycerol-3-phosphate acyltransferase (C16:1), EC 2.3.1.15
   Glycerol 3-phosphate + Cis-hexadec-9-enoyl-[acyl-carrier protein] (n-C16:1) => 1-hexadec-9-enoyl-sn-glycerol 3-phosphate + Acyl carrier protein  (cytosol)
   Genes: WP_002798358.1 or WP_002798600.1

51. 1-hexadec-7-enoyl-sn-glycerol 3-phosphate O-acyltransferase (n-C16:1), EC 2.3.1.51
   1-hexadec-9-enoyl-sn-glycerol 3-phosphate + Cis-hexadec-9-enoyl-[acyl-carrier protein] (n-C16:1) => Acyl carrier protein + 1,2-dihexadec-9-enoyl-sn-glycerol 3-phosphate  (cytosol)
   Genes: WP_012266943.1 or WP_012268067.1 or WP_041804148.1

52. CDP-diacylglycerol synthetase (n-C16:1), EC 2.7.7.41
   CTP + H+ + 1,2-dihexadec-9-enoyl-sn-glycerol 3-phosphate => CDP-1,2-dihexadec-9-enoylglycerol + Diphosphate  (cytosol)
   Genes: WP_002768798.1 or WP_002796273.1

53. Phosphatidylglycerol synthase (n-C16:1), EC 2.7.8.5
   CDP-1,2-dihexadec-9-enoylglycerol + Glycerol 3-phosphate => CMP + H+ + Phosphatidylglycerophosphate (dihexadec-9-enoyl, n-C16:1)  (cytosol)
   Genes: WP_012267315.1

54. Phosphatidylglycerol phosphate phosphatase (n-C16:1), EC 3.1.3.27
   H2O + Phosphatidylglycerophosphate (dihexadec-9-enoyl, n-C16:1) => Phosphatidylglycerol (dihexadec-9-enoyl, n-C16:1) + Phosphate  (cytosol)
   Genes: WP_012267566.1

55. Phosphatidylserine syntase (n-C16:1), EC 2.7.8.8
   CDP-1,2-dihexadec-9-enoylglycerol + L-Serine => CMP + H+ + Phosphatidylserine (dihexadec-9-enoyl, n-C16:1)  (cytosol)

56. Phosphatidylserine decarboxylase (n-C16:1), EC 4.1.1.65
   H+ + Phosphatidylserine (dihexadec-9-enoyl, n-C16:1) => CO2 + Phosphatidylethanolamine (dihexadec-9enoyl, n-C16:1)  (cytosol)
   Genes: WP_012267589.1

57. Phosphatidate phosphatase (n-C16:1)
   H2O + 1,2-dihexadec-9-enoyl-sn-glycerol 3-phosphate => 1,2-Diacyl-sn-glycerol (dihexadec-9-enoyl, n-C16:1) + Phosphate  (cytosol)
   Genes: WP_012267566.1

58. Diacylglycerol kinase (n-C16:1)
   1,2-Diacyl-sn-glycerol (dihexadec-9-enoyl, n-C16:1) + ATP => ADP + H+ + 1,2-dihexadec-9-enoyl-sn-glycerol 3-phosphate  (cytosol)
   Genes: WP_012266697.1

59. Glycerol-3-phosphate acyltransferase (C18:0), EC 2.3.1.15
   Glycerol 3-phosphate + Octadecanoyl-ACP (n-C18:0ACP) => 1-octadecanoyl-sn-glycerol 3-phosphate + Acyl carrier protein  (cytosol)
   Genes: WP_002798358.1 or WP_002798600.1

60. 1-octadecanoyl-sn-glycerol 3-phosphate O-acyltransferase (n-C18:0), EC 2.3.1.51
   1-octadecanoyl-sn-glycerol 3-phosphate + Octadecanoyl-ACP (n-C18:0ACP) => Acyl carrier protein + 1,2-dioctadecanoyl-sn-glycerol 3-phosphate  (cytosol)
   Genes: WP_012266943.1 or WP_012268067.1 or WP_041804148.1

61. CDP-diacylglycerol synthetase (n-C18:0), EC 2.7.7.41
   CTP + H+ + 1,2-dioctadecanoyl-sn-glycerol 3-phosphate => CDP-1,2-dioctadecanoylglycerol + Diphosphate  (cytosol)
   Genes: WP_002768798.1 or WP_002796273.1

62. Phosphatidylglycerol synthase (n-C18:0), EC 2.7.8.5
   CDP-1,2-dioctadecanoylglycerol + Glycerol 3-phosphate => CMP + H+ + Phosphatidylglycerophosphate (dioctadecanoyl, n-C18:0)  (cytosol)
   Genes: WP_012267315.1

63. Phosphatidylglycerol phosphate phosphatase (n-C18:0), EC 3.1.3.27
   H2O + Phosphatidylglycerophosphate (dioctadecanoyl, n-C18:0) => Phosphatidylglycerol (dioctadecanoyl, n-C18:0) + Phosphate  (cytosol)
   Genes: WP_012267566.1

64. Phosphatidate phosphatase (n-C18:0)
   H2O + 1,2-dioctadecanoyl-sn-glycerol 3-phosphate => 1,2-Diacyl-sn-glycerol (dioctadecanoyl, n-C18:0) + Phosphate  (cytosol)
   Genes: WP_012267566.1

65. Diacylglycerol kinase (n-C18:0)
   1,2-Diacyl-sn-glycerol (dioctadecanoyl, n-C18:0) + ATP => ADP + H+ + 1,2-dioctadecanoyl-sn-glycerol 3-phosphate  (cytosol)
   Genes: WP_012266697.1

66. Glycerol-3-phosphate acyltransferase (C18:1), EC 2.3.1.15
   Glycerol 3-phosphate + Cis-octadec-11-enoyl-[acyl-carrier protein] (n-C18:1) => 1-octadec-11-enoyl-sn-glycerol 3-phosphate + Acyl carrier protein  (cytosol)
   Genes: WP_002798358.1 or WP_002798600.1

67. 1-octadec-7-enoyl-sn-glycerol 3-phosphate O-acyltransferase (n-C18:1), EC 2.3.1.51
   1-octadec-11-enoyl-sn-glycerol 3-phosphate + Cis-octadec-11-enoyl-[acyl-carrier protein] (n-C18:1) => Acyl carrier protein + 1,2-dioctadec-11-enoyl-sn-glycerol 3-phosphate  (cytosol)
   Genes: WP_012266943.1 or WP_012268067.1 or WP_041804148.1

68. CDP-diacylglycerol synthetase (n-C18:1), EC 2.7.7.41
   CTP + H+ + 1,2-dioctadec-11-enoyl-sn-glycerol 3-phosphate => CDP-1,2-dioctadec-11-enoylglycerol + Diphosphate  (cytosol)
   Genes: WP_002768798.1 or WP_002796273.1

69. Phosphatidylglycerol synthase (n-C18:1), EC 2.7.8.5
   CDP-1,2-dioctadec-11-enoylglycerol + Glycerol 3-phosphate => CMP + H+ + Phosphatidylglycerophosphate (dioctadec-11-enoyl, n-C18:1)  (cytosol)
   Genes: WP_012267315.1

70. Phosphatidylglycerol phosphate phosphatase (n-C18:1), EC 3.1.3.27
   H2O + Phosphatidylglycerophosphate (dioctadec-11-enoyl, n-C18:1) => Phosphatidylglycerol (dioctadec-11-enoyl, n-C18:1) + Phosphate  (cytosol)
   Genes: WP_012267566.1

71. Phosphatidylserine syntase (n-C18:1), EC 2.7.8.8
   CDP-1,2-dioctadec-11-enoylglycerol + L-Serine => CMP + H+ + Phosphatidylserine (dioctadec-11-enoyl, n-C18:1)  (cytosol)

72. Phosphatidylserine decarboxylase (n-C18:1), EC 4.1.1.65
   H+ + Phosphatidylserine (dioctadec-11-enoyl, n-C18:1) => CO2 + Phosphatidylethanolamine (dioctadec-11-enoyl, n-C18:1)  (cytosol)
   Genes: WP_012267589.1

73. Phosphatidate phosphatase (n-C18:1)
   H2O + 1,2-dioctadec-11-enoyl-sn-glycerol 3-phosphate => 1,2-Diacyl-sn-glycerol (dioctadec-11-enoyl, n-C18:1) + Phosphate  (cytosol)
   Genes: WP_012267566.1

74. Diacylglycerol kinase (n-C18:1)
   1,2-Diacyl-sn-glycerol (dioctadec-11-enoyl, n-C18:1) + ATP => ADP + H+ + 1,2-dioctadec-11-enoyl-sn-glycerol 3-phosphate  (cytosol)
   Genes: WP_012266697.1

75. Glycerol-3-phosphate dehydrogenase (NAD), EC 1.1.1.94
   Glycerol 3-phosphate + Nicotinamide adenine dinucleotide <=> Dihydroxyacetone phosphate + H+ + Nicotinamide adenine dinucleotide - reduced  (cytosol)
   Genes: WP_012266085.1

76. Lysophospholipase L2 (2-acylglycerophosphoethanolamine, n-C16:1)
   2-Acyl-sn-glycero-3-phosphoethanolamine (n-C16:1) + H2O => Sn-Glycero-3-phosphoethanolamine + H+ + Hexadecenoate (n-C16:1)  (cytosol)

77. Glycerophosphodiester phosphodiesterase (Glycerophosphoethanolamine), EC 3.1.4.46
   Sn-Glycero-3-phosphoethanolamine + H2O => Ethanolamine + Glycerol 3-phosphate + H+  (cytosol)

78. Lysophospholipase L2 (2-acylglycerophosphoglycerol, n-C18:0)
   2-Acyl-sn-glycero-3-phosphoglycerol (n-C18:0) + H2O => Glycerophosphoglycerol + H+ + Octadecanoate (n-C18:0)  (cytosol)

79. Glycerophosphodiester phosphodiesterase (Glycerophosphoglycerol), EC 3.1.4.46
   Glycerophosphoglycerol + H2O => Glycerol + Glycerol 3-phosphate + H+  (cytosol)

80. Phosphatidate phosphatase (periplasmic, n-C16:0), EC 3.1.3.4
   H2O + 1,2-dihexadecanoyl-sn-glycerol 3-phosphate => 1,2-Diacyl-sn-glycerol (dihexadecanoyl, n-C16:0) + Phosphate  (periplasm)
   Genes: WP_012267566.1

81. Phosphatidylglycerol phosphate phosphatase (periplasm, n-C14:0), EC 3.1.3.27
   H2O + Phosphatidylglycerophosphate (didodecanoyl, n-C12:0) => Phosphatidylglycerol (didodecanoyl, n-C12:0) + Phosphate  (periplasm)
   Genes: WP_012267566.1

82. Cardiolipin synthase (periplasmic, n-C12:0)
   2 Phosphatidylglycerol (didodecanoyl, n-C12:0) <=> Cardiolipin (tetradodecanoyl, n-C12:0) + Glycerol  (periplasm)

83. Cardiolipin hydrolase (periplasm, n-C12:0)
   Cardiolipin (tetradodecanoyl, n-C12:0) + H2O => H+ + 1,2-didodecanoyl-sn-glycerol 3-phosphate + Phosphatidylglycerol (didodecanoyl, n-C12:0)  (periplasm)

84. Phosphatidate phosphatase (periplasmic, n-C12:0)
   H2O + 1,2-didodecanoyl-sn-glycerol 3-phosphate => 1,2-Diacyl-sn-glycerol (didodecanoyl, n-C12:0) + Phosphate  (periplasm)
   Genes: WP_012267566.1

85. Cardiolipin synthase (periplasmic, n-C14:0)
   2 Phosphatidylglycerol (ditetradecanoyl, n-C14:0) <=> Cardiolipin (tetratetradecanoyl, n-C14:0) + Glycerol  (periplasm)

86. Cardiolipin hydrolase (periplasm, n-C14:0)
   Cardiolipin (tetratetradecanoyl, n-C14:0) + H2O => H+ + 1,2-ditetradecanoyl-sn-glycerol 3-phosphate + Phosphatidylglycerol (ditetradecanoyl, n-C14:0)  (periplasm)

87. Phosphatidate phosphatase (periplasmic, n-C14:0)
   H2O + 1,2-ditetradecanoyl-sn-glycerol 3-phosphate => 1,2-Diacyl-sn-glycerol (ditetradecanoyl, n-C14:0) + Phosphate  (periplasm)
   Genes: WP_012267566.1

88. Cardiolipin synthase (periplasmic, n-C14:1)
   2 Phosphatidylglycerol (ditetradec-7-enoyl, n-C14:1) <=> Cardiolipin (tetratetradec-7-enoyl, n-C14:1) + Glycerol  (periplasm)

89. Cardiolipin hydrolase (periplasm, n-C14:1)
   Cardiolipin (tetratetradec-7-enoyl, n-C14:1) + H2O => H+ + 1,2-ditetradec-7-enoyl-sn-glycerol 3-phosphate + Phosphatidylglycerol (ditetradec-7-enoyl, n-C14:1)  (periplasm)

90. Phosphatidate phosphatase (periplasmic, n-C14:1)
   H2O + 1,2-ditetradec-7-enoyl-sn-glycerol 3-phosphate => 1,2-Diacyl-sn-glycerol (ditetradec-7-enoyl, n-C14:1) + Phosphate  (periplasm)
   Genes: WP_012267566.1

91. Phospholipase A1 (phosphatidate, n-C14:1) (periplasm), EC 3.1.1.32
   H2O + 1,2-ditetradec-7-enoyl-sn-glycerol 3-phosphate => 2-tetradec-7-enoyl-sn-glycerol 3-phosphate + Tetradecenoate (n-C14:1)  (periplasm)

92. Cardiolipin synthase (periplasmic, n-C16:1)
   2 Phosphatidylglycerol (dihexadec-9-enoyl, n-C16:1) <=> Cardiolipin (tetrahexadec-9-enoyl, n-C16:1) + Glycerol  (periplasm)

93. Cardiolipin hydrolase (periplasm, n-C16:1)
   Cardiolipin (tetrahexadec-9-enoyl, n-C16:1) + H2O => H+ + 1,2-dihexadec-9-enoyl-sn-glycerol 3-phosphate + Phosphatidylglycerol (dihexadec-9-enoyl, n-C16:1)  (periplasm)

94. Phosphatidate phosphatase (periplasmic, n-C16:1)
   H2O + 1,2-dihexadec-9-enoyl-sn-glycerol 3-phosphate => 1,2-Diacyl-sn-glycerol (dihexadec-9-enoyl, n-C16:1) + Phosphate  (periplasm)
   Genes: WP_012267566.1

95. Cardiolipin synthase (periplasmic, n-C18:0)
   2 Phosphatidylglycerol (dioctadecanoyl, n-C18:0) <=> Cardiolipin (tetraoctadecanoyl, n-C18:0) + Glycerol  (periplasm)

96. Cardiolipin hydrolase (periplasm, n-C18:0)
   Cardiolipin (tetraoctadecanoyl, n-C18:0) + H2O => H+ + 1,2-dioctadecanoyl-sn-glycerol 3-phosphate + Phosphatidylglycerol (dioctadecanoyl, n-C18:0)  (periplasm)

97. Phosphatidate phosphatase (periplasmic, n-C18:0)
   H2O + 1,2-dioctadecanoyl-sn-glycerol 3-phosphate => 1,2-Diacyl-sn-glycerol (dioctadecanoyl, n-C18:0) + Phosphate  (periplasm)
   Genes: WP_012267566.1

98. Phospholipase A1 (phosphatidylglycerol, n-C18:0) (periplasm)
   H2O + Phosphatidylglycerol (dioctadecanoyl, n-C18:0) => 2-Acyl-sn-glycero-3-phosphoglycerol (n-C18:0) + H+ + Octadecanoate (n-C18:0)  (periplasm)

99. Cardiolipin synthase (periplasmic, n-C18:1)
   2 Phosphatidylglycerol (dioctadec-11-enoyl, n-C18:1) <=> Cardiolipin (tetraoctadec-11-enoyl, n-C18:1) + Glycerol  (periplasm)

100. Cardiolipin hydrolase (periplasm, n-C18:1)
   Cardiolipin (tetraoctadec-11-enoyl, n-C18:1) + H2O => H+ + 1,2-dioctadec-11-enoyl-sn-glycerol 3-phosphate + Phosphatidylglycerol (dioctadec-11-enoyl, n-C18:1)  (periplasm)

101. Phosphatidate phosphatase (periplasmic, n-C18:1)
   H2O + 1,2-dioctadec-11-enoyl-sn-glycerol 3-phosphate => 1,2-Diacyl-sn-glycerol (dioctadec-11-enoyl, n-C18:1) + Phosphate  (periplasm)
   Genes: WP_012267566.1

102. Phosphatidylglycerol phosphate phosphatase (periplasm, n-C14:0)
   H2O + Phosphatidylglycerophosphate (ditetradecanoyl, n-C14:0) => Phosphatidylglycerol (ditetradecanoyl, n-C14:0) + Phosphate  (periplasm)
   Genes: WP_012267566.1

103. Phosphatidylglycerol phosphate phosphatase (periplasm, n-C14:1)
   H2O + Phosphatidylglycerophosphate (ditetradec-7-enoyl, n-C14:1) => Phosphatidylglycerol (ditetradec-7-enoyl, n-C14:1) + Phosphate  (periplasm)
   Genes: WP_012267566.1

104. Phosphatidylglycerol phosphate phosphatase (periplasm, n-C16:0), EC 3.1.3.27
   H2O + Phosphatidylglycerophosphate (dihexadecanoyl, n-C16:0) => Phosphatidylglycerol (dihexadecanoyl, n-C16:0) + Phosphate  (periplasm)
   Genes: WP_012267566.1

105. Phospholipase A2 (phosphatidylglycerol, n-C16:0) (periplasm)
   H2O + Phosphatidylglycerol (dihexadecanoyl, n-C16:0) => 1-Acyl-sn-glycero-3-phosphoglycerol (n-C16:0) + H+ + Hexadecanoate (n-C16:0)  (periplasm)

106. Lysophospholipase L1 (2-acylglycerophosphoglycerol, n-C16:0) (periplasm)
   1-Acyl-sn-glycero-3-phosphoglycerol (n-C16:0) + H2O => Glycerophosphoglycerol + H+ + Hexadecanoate (n-C16:0)  (periplasm)

107. Phosphatidylglycerol phosphate phosphatase (periplasm, n-C16:1), EC 3.1.3.27
   H2O + Phosphatidylglycerophosphate (dihexadec-9-enoyl, n-C16:1) => Phosphatidylglycerol (dihexadec-9-enoyl, n-C16:1) + Phosphate  (periplasm)
   Genes: WP_012267566.1

108. Phosphatidylglycerol phosphate phosphatase (periplasm, n-C18:0), EC 3.1.3.27
   H2O + Phosphatidylglycerophosphate (dioctadecanoyl, n-C18:0) => Phosphatidylglycerol (dioctadecanoyl, n-C18:0) + Phosphate  (periplasm)
   Genes: WP_012267566.1

109. Phosphatidylglycerol phosphate phosphatase (periplasm, n-C18:1), EC 3.1.3.27
   H2O + Phosphatidylglycerophosphate (dioctadec-11-enoyl, n-C18:1) => Phosphatidylglycerol (dioctadec-11-enoyl, n-C18:1) + Phosphate  (periplasm)
   Genes: WP_012267566.1

110. Phospholipase A1 (phosphatidylethanolamine, n-C16:0) (periplasm), EC 3.1.1.32
   H2O + Phosphatidylethanolamine (dihexadecanoyl, n-C16:0) => 2-Acyl-sn-glycero-3-phosphoethanolamine (n-C16:0) + H+ + Hexadecanoate (n-C16:0)  (periplasm)

111. Phospholipase A1 (phosphatidylethanolamine, n-C16:1) (periplasm)
   H2O + Phosphatidylethanolamine (dihexadec-9enoyl, n-C16:1) => 2-Acyl-sn-glycero-3-phosphoethanolamine (n-C16:1) + H+ + Hexadecenoate (n-C16:1)  (periplasm)

112. Phospholipase A1 (phosphatidylethanolamine, n-C18:0) (periplasm), EC 3.1.1.32
   H2O + Phosphatidylethanolamine (dioctadecanoyl, n-C18:0) => 2-Acyl-sn-glycero-3-phosphoethanolamine (n-C18:0) + H+ + Octadecanoate (n-C18:0)  (periplasm)

113. Phospholipase A2 (phosphatidylethanolamine, n-C12:0) (periplasm)
   H2O + Phosphatidylethanolamine (didodecanoyl, n-C12:0) => 1-Acyl-sn-glycero-3-phosphoethanolamine (n-C12:0) + Dodecanoate (n-C12:0) + H+  (periplasm)

114. Lysophospholipase L1 (2-acylglycerophosphoethanolamine, n-C12:0) (periplasm)
   1-Acyl-sn-glycero-3-phosphoethanolamine (n-C12:0) + H2O => Dodecanoate (n-C12:0) + Sn-Glycero-3-phosphoethanolamine + H+  (periplasm)

115. Phospholipase A2 (phosphatidylethanolamine, n-C14:0) (periplasm)
   H2O + Phosphatidylethanolamine (ditetradecanoyl, n-C14:0) => 1-Acyl-sn-glycero-3-phosphoethanolamine (n-C14:0) + H+ + Tetradecanoate (n-C14:0)  (periplasm)

116. Lysophospholipase L1 (2-acylglycerophosphoethanolamine, n-C14:0) (periplasm)
   1-Acyl-sn-glycero-3-phosphoethanolamine (n-C14:0) + H2O => Sn-Glycero-3-phosphoethanolamine + H+ + Tetradecanoate (n-C14:0)  (periplasm)

117. Phospholipase A2 (phosphatidylethanolamine, n-C18:1) (periplasm)
   H2O + Phosphatidylethanolamine (dioctadec-11-enoyl, n-C18:1) => 1-Acyl-sn-glycero-3-phosphoethanolamine (n-C18:1) + H+ + Octadecenoate (n-C18:1)  (periplasm)

118. Lysophospholipase L1 (2-acylglycerophosphoethanolamine, n-C18:1) (periplasm)
   1-Acyl-sn-glycero-3-phosphoethanolamine (n-C18:1) + H2O => Sn-Glycero-3-phosphoethanolamine + H+ + Octadecenoate (n-C18:1)  (periplasm)